Pyrimidine degradation in Kineosporiaceae bacterium SCSIO 59966

Genome GCA_020881835.1 (Actinomycetota); 7 of 7 orthologous groups present.

- SsuD, Pyrimidine monooxygenase RutA (COG2141; EC 1.14.99.46): HJG43_00630 (UER53303.1, 346 aa), HJG43_00910 (UER53356.1, 334 aa), HJG43_00970 (UER53367.1, 315 aa), HJG43_03270 (UER53740.1, 329 aa), HJG43_05265 (UER54052.1, 313 aa), HJG43_05270 (UER55734.1, 744 aa), HJG43_08630 (UER55844.1, 340 aa), HJG43_09000 (UER54654.1, 308 aa), HJG43_09145 (UER54681.1, 332 aa), HJG43_12230 (UER55181.1, 294 aa), HJG43_12785 (UER55270.1, 343 aa), HJG43_14215 (UER55499.1, 320 aa)
  (1) uracil + FMNH2 + NADH + O2 = (Z)-3-ureidoacrylate + FMN + NAD(+) + H2O + H(+). (2) thymine + FMNH2 + NADH + O2 = (Z)-2-methylureidoacrylate + FMN + NAD(+) + H2O + H(+)
- PncA, Ureidoacrylate amidohydrolase (COG1335; EC 3.5.1.110): HJG43_10060 (UER55879.1, 197 aa)
  (1) (Z)-3-ureidoacrylate + H2O + H(+) = (Z)-3-aminoacrylate + NH4(+) + CO2. (2) (Z)-2-methylureidoacrylate + H2O + H(+) = (Z)-2-methylaminoacrylate + NH4(+) + CO2
- RidA, Enamine deaminase RidA (COG0251; EC 3.5.99.10): HJG43_01100 (UER53390.1, 155 aa)
  (1) 2-iminobutanoate + H2O = 2-oxobutanoate + NH4(+). (2) 2-iminopropanoate + H2O = pyruvate + NH4(+)
- NfnB, Malonic semialdehyde reductase (COG0778; EC 1.1.1.298): HJG43_01405 (UER53435.1, 328 aa), HJG43_05375 (UER54071.1, 206 aa)
  3-hydroxypropanoate + NADP(+) = 3-oxopropanoate + NADPH + H(+)
- YdfG, 3-hydroxy acid dehydrogenase (COG4221; 1.1.1.298;EC 1.1.1.381): HJG43_09685 (UER54764.1, 251 aa), HJG43_14335 (UER55520.1, 236 aa)
  3-hydroxypropanoate + NADP(+) = 3-oxopropanoate + NADPH + H(+); L-allo-threonine + NADP(+) = aminoacetone + CO2 + NADPH
- RutF, NADH-flavin reductase (COG1853; EC 1.5.1.42): HJG43_11355 (UER55037.1, 174 aa)
  FMNH2 + NAD(+) = FMN + NADH + 2 H(+)
- UraA, Xanthine/uracil permease (COG2233): HJG43_06320 (UER54218.1, 502 aa)
